Organism: Homo sapiens

Components:
SNX4 (Sorting nexin-4, UniProt O95219)
SNX30 (Sorting nexin-30, UniProt Q5VWJ9)
MECR (Enoyl-[acyl-carrier-protein] reductase, mitochondrial, UniProt Q9BV79)
SNX7 (Sorting nexin-7, UniProt Q9UNH6)

hu.MAP: huMAP3_02676.1
Evidence: machine learning method evidence used in automatic assertion (ECO:0008004)

Complex: Predicted complex MECR-SNX30-SNX4-SNX7
Complex Portal accession: CPX-11383